EMBL GEMs Streptococcus pseudoporcinus LQ 940 04, a genome-scale metabolic model of Streptococcus pseudoporcinus LQ 940 04: subsystems with one or two reactions
The model file names no subsystems; reactions are grouped by the subsystem or pathway that their identifiers have in BiGG, VMH, KEGG or MetaCyc, so a group may be only a fragment of its pathway.

1 2 Propanediol Catabolism
1. R Propane 1 2 diol dehydratase
   (R)-Propane-1,2-diol -> H2O + Propanal  (cytosol)
2. Methylmalonate-semialdehyde dehydrogenase (propanol), EC 1.2.1.87
   CoA + NAD+ + Propanal <-> H+ + NADH + Propanoyl-CoA  (cytosol)

Carbohydrate Metabolism
1. Acetolactate decarboxylase, EC 4.1.1.5
   (S)-2-Acetolactate + H+ -> CO2 + R Acetoin  (cytosol)
   Genes: budA [WP_007893306_1]

Vitamins and Cofactor Biosynthesis
1. Acyl Carrier Protein Synthase, EC 3.6.1.-
   CoA + H2O -> 2 H+ + Pantetheine 4'-phosphate + Adenosine 3',5'-bisphosphate  (cytosol)
   Genes: EL147_RS06235 [WP_007893556_1]
2. Phosphopantothenate-cysteine ligase, EC 6.3.2.5
   D-4'-Phosphopantothenate + CTP + L-Cysteine -> N-((R)-4-Phosphopantothenoyl)-L-cysteine + CDP + H+ + Phosphate  (cytosol)
   Genes: EL147_RS01245 [WP_007893953_1] or coaC [WP_007893962_1]

Pyruvate Met
1. Acylphosphatase (2), EC 3.6.1.7
   Acetyl phosphate + H2O -> Acetate + H+ + Phosphate  (cytosol)
   Genes: EL147_RS08445 [WP_007894895_1]

Nucleotides
1. Adenylate kinase (d form)
   DAMP + DATP <-> 2 DADP  (cytosol)
   Genes: EL147_RS05570 [WP_007892004_1]

Murein Recycling
1. Murein lytic transglycosylase (murein4p4p) (periplasm)
   Two linked disacharide tetrapeptide murein units (uncrosslinked, middle of chain) -> 2 N-Acetyl-D-glucosamine(anhydrous)N-Acetylmuramyl-tetrapeptide  (periplasm)
2. N-Acetyl-D-glucosamine(anhydrous)N-Acetylmuramyl-tetrapeptide amidase (periplasm)
   N-Acetyl-D-glucosamine(anhydrous)N-Acetylmuramyl-tetrapeptide + H2O -> L-alanine-D-glutamate-meso-2,6-diaminoheptanedioate-D-alanine + N-Acetyl-D-glucosamine(anhydrous)N-Acetylmuramic acid  (periplasm)

IMP Biosynthesis
1. Phosphoribosylaminoimidazole carboxylase, EC 4.1.1.21
   5-amino-1-(5-phospho-D-ribosyl)imidazole + CO2 <-> 5-amino-1-(5-phospho-D-ribosyl)imidazole-4-carboxylate + H+  (cytosol)

Glycerolipid metabolism
1. Alcohol dehydrogenase  glycerol  NADP, EC 1.1.1.72
   D-Glyceraldehyde + H+ + NADPH -> Glycerol + NADP+  (cytosol)
   Genes: EL147_RS07520 [WP_007892142_1] or EL147_RS01850 [WP_007893153_1] or EL147_RS01875 [WP_007893236_1]
2. Dihydroxyacetone kinase, EC 2.7.1.29
   ATP + Dihydroxyacetone -> ADP + Dihydroxyacetone phosphate + H+  (cytosol)
   Genes: dhaK [WP_007893477_1] or EL147_RS05125 [WP_037598908_1]

Starch and sucrose metabolism
1. Beta-glucoside kinase
   ATP + H2O + Cellobiose -> ADP + D-Glucose 6-phosphate + D-Glucose + H+  (cytosol)
   Genes: EL147_RS06975 [WP_007892355_1]
2. Alpha glucosidase, EC 3.2.1.20
   H2O + Maltose -> 2 D-Glucose  (cytosol)
   Genes: malQ [WP_007893120_1] or EL147_RS04545 [WP_007895341_1]

Nitrogen metabolism
1. Carbamate kinase, EC 2.7.2.2
   ATP + CO2 + Ammonium <-> ADP + Carbamoyl phosphate + 2 H+  (cytosol)
   Genes: arcC [WP_007892664_1]
2. Nitrite Reductase (Ubiquinole-8, periplasm)
   3 Ubiquinol-8 [cytosol] + 2 H+ [periplasm] + Nitrite [periplasm] -> 3 Ubiquinone-8 [cytosol] + 2 H2O [periplasm] + Ammonium [periplasm]

Alternate Carbon and Nitrogen source, Amines and Polyamines Metabolism
1. CHOLINE-SULFATASE-RXN, EC 3.1.6.6
   H2O + Choline sulfate -> Choline + H+ + Sulfate  (cytosol)

Membrane bioenergetics
1. Menaquinol oxidase  71 protons
   2 H+ [cytosol] + 0.5 O2 [cytosol] + Menaquinol 7 [cytosol] -> H2O [cytosol] + 2 H+ [extracellular space] + Menaquinone 7 [cytosol]
   Genes: cydB [WP_007895319_1] and EL147_RS05410 [WP_007895337_1]
2. NADH dehydrogenase  Menaquinone 7  no proton
   H+ + NADH + Menaquinone 7 -> NAD+ + Menaquinol 7  (cytosol)
   Genes: EL147_RS05415 [WP_007895638_1]

Purine metabolism
1. Deoxyadenosine kinase, EC 2.7.1.76
   ATP + Deoxyadenosine -> ADP + DAMP + H+  (cytosol)
   Genes: EL147_RS05240 [WP_007895671_1]
2. Nucleoside diphosphate kinase  ATPIDP, EC 2.7.4.6
   ATP + IDP -> ADP + ITP  (cytosol)
   Genes: ndk [WP_007893116_1]

Other Amino Acid Metabolism
1. D amino acid oxidase, EC 1.4.3.3
   D-Alanine + H2O + O2 -> Hydrogen peroxide + Ammonium + Pyruvate  (cytosol)
   Genes: EL147_RS02215 [WP_007893211_1]

Polyprenyl Metabolism
1. Decaprenyl synthase, EC 2.5.1.91
   Farnesyl diphosphate + 7 Isopentenyl diphosphate -> 7 Diphosphate + All trans Decaprenyl diphosphate  (cytosol)
2. Undecaprenyl-diphosphate synthase
   Isopentenyl diphosphate + All trans Decaprenyl diphosphate -> Diphosphate + Undecaprenyl diphosphate  (cytosol)
   Genes: EL147_RS04500 [WP_007895465_1]

Fatty acid synthesis
1. Fatty acid biosynthesis (n-C20:0)
   3 H+ + Malonyl-[acyl-carrier protein] + 2 NADPH + Octadecanoyl-ACP (n-C18:0ACP) -> Acyl carrier protein + CO2 + H2O + 2 NADP+ + Eicosanoyl-ACP (n-C20:0)  (cytosol)

Fructose and mannose metabolism
1. D Fructose 1 phosphate D glyceraldehyde 3 phosphate lyase, EC 4.1.2.13
   D-Fructose 1-phosphate <-> Dihydroxyacetone phosphate + D-Glyceraldehyde  (cytosol)
   Genes: EL147_RS04180 [WP_007893592_1]

Glutamate metabolism
1. Glutamine synthetase, EC 6.3.1.2
   ATP + L-Glutamate + Ammonium -> ADP + L-Glutamine + H+ + Phosphate  (cytosol)
   Genes: glnA [WP_007892324_1]
2. Glutamate dehydrogenase (NADP), EC 1.4.1.4
   L-Glutamate + H2O + NADP+ <-> 2-Oxoglutarate + H+ + NADPH + Ammonium  (cytosol)
   Genes: gdhA [WP_007894128_1]

Glyoxylate Metabolism
1. Glycerate kinase, EC 2.7.1.31
   ATP + (R)-Glycerate -> 3-Phospho-D-glycerate + ADP + H+  (cytosol)

Glyoxylate and dicarboxylate metabolism
1. Glycine oxidase, EC 1.4.3.19, 1.4.3.3
   Glycine + H2O + O2 -> Glyoxylate + Hydrogen peroxide + Ammonium  (cytosol)
   Genes: EL147_RS02215 [WP_007893211_1]

Calvin cycle/Pentose phosphate pathway
1. Glyoxalase I; Ni-dependent, EC 4.4.1.5
   (R)-S-Lactoylglutathione <-> Reduced glutathione + Methylglyoxal  (cytosol)
   Genes: gloA [WP_007893538_1]

Central Metabolism
1. Inositol 2-dehydrogenase, EC 1.1.1.18
   Myo-Inositol + NAD+ -> H+ + NADH + 2-Inosose  (cytosol)
   Genes: EL147_RS06390 [WP_007893821_1]
2. Pyruvate,phosphate dikinase., EC 2.7.9.1
   ATP + Phosphate + Pyruvate -> AMP + H+ + Phosphoenolpyruvate + Diphosphate  (cytosol)
   Genes: ppdK [WP_007892082_1]

Amino Acid Metabolism
1. LL-diaminopimelate aminotransferase, EC 2.6.1.83
   LL-2,6-Diaminoheptanedioate + 2-Oxoglutarate -> L-Glutamate + H+ + H2O + 2,3,4,5-Tetrahydrodipicolinate  (cytosol)
2. Pyridoxal-5-phosphate synthase
   Glyceraldehyde 3-phosphate + L-Glutamine + Alpha-D-Ribose 5-phosphate -> L-Glutamate + H+ + 3 H2O + Phosphate + Pyridoxal 5'-phosphate  (cytosol)

Terpenoid backbone biosynthesis
1. 2C-methyl-D-erythritol 2,4 cyclodiphosphate dehydratase
   2-C-methyl-D-erythritol 2,4-cyclodiphosphate + NADPH -> 1-hydroxy-2-methyl-2-(E)-butenyl 4-diphosphate + H2O + NADP+  (cytosol)

Nicotinate and nicotinamide metabolism
1. NAPRTase, EC 2.4.2.11
   H+ + Nicotinate + 5-Phospho-alpha-D-ribose 1-diphosphate -> Nicotinate D-ribonucleotide + Diphosphate  (cytosol)
   Genes: EL147_RS08075 [WP_007894496_1]

Biomass and maintenance functions
1. Nucleoside-triphosphatase (ATP), EC 3.6.4.9
   ATP + H2O -> ADP + H+ + Phosphate  (cytosol)
   Genes: ftsH [WP_007891602_1] or dnaK [WP_007892229_1] or rsgA [WP_007892529_1]
2. ATP maintenance requirement, EC 3.6.1.15, 3.6.1.3, 3.6.1.5
   ATP + H2O -> ADP + H+ + Phosphate  (cytosol)
   Genes: none (spontaneous)

Gluconeogenesis
1. Pyruvate dehydrogenase (lipoamide), EC 1.2.4.1
   H+ + Pyruvate + Lipoamide -> CO2 + S-Acetyldihydrolipoamide  (cytosol)
   Genes: lpdA [WP_007893259_1]
2. Pyruvate dehydrogenase (dihydrolipoamide) reversible, EC 2.3.1.12
   CoA + S-Acetyldihydrolipoamide <-> Acetyl-CoA + Dihydrolipoamide  (cytosol)

TCA cycle
1. Pyruvate dehydrogenase (dihydrolipoamide dehydrogenase) reversible, EC 1.8.1.4
   NAD+ + Dihydrolipoamide -> H+ + NADH + Lipoamide  (cytosol)
   Genes: lpdA [WP_007893259_1] or lpdA [WP_007893673_1]

Propanoate metabolism
1. Propionyl-CoA carboxylase, EC 6.4.1.3
   ATP + Bicarbonate + Propanoyl-CoA -> ADP + H+ + (S)-Methylmalonyl-CoA + Phosphate  (cytosol)

Starch metabolism
1. Pullulane hydrolysis by alpha-1,6 pullulanase and ?
   399 H2O + Pullulan (n=1200 repeat units, alpha-1,4 and alph-1,6 bounds) -> 400 Maltotriose  (extracellular space)
   Genes: pulA [WP_007894156_1]

Pyridoxine Metabolism
1. Pyridoxal oxidase, EC 1.4.3.5
   2 Hydrogen peroxide + Pyridoxamine -> 2 H2O + Ammonium + 0.5 O2 + Pyridoxal  (cytosol)

ATP-driven transport
1. Raffinose transport via ABC system (import)
   ATP [cytosol] + H2O [cytosol] + Raffinose [extracellular space] -> ADP [cytosol] + H+ [cytosol] + Phosphate [cytosol] + Raffinose [cytosol]

Raffinose Metabolism
1. Raffinose hydrolyzing enzyme, EC 3.2.1.26
   H2O + Raffinose -> D-Fructose + Melibiose  (cytosol)
   Genes: EL147_RS07480 [WP_007892133_1]

Oxidoreduction of electron transfer metabolites
1. Succinyl-coA reductase (NADPH), EC 1.2.1.76
   H+ + NADPH + Succinyl-CoA <-> CoA + NADP+ + Succinic semialdehyde  (cytosol)
   Genes: EL147_RS03200 [WP_007894814_1]

Phosphate and sulfur
1. Sulfite reductase  NADPH2, EC 1.8.1.2
   4 H+ + 3 NADPH + Sulfite -> 3 H2O + Hydrogen sulfide + 3 NADP+  (cytosol)
   Genes: EL147_RS09740 [WP_007894368_1]

Sulfur metabolism
1. Sulfite reductase (menaquinol) periplasmic
   3 Menaquinol 8 [cytosol] + 2 H+ [periplasm] + Sulfite [periplasm] -> 3 Menaquinone 8 [cytosol] + 3 H2O [periplasm] + Hydrogen sulfide [periplasm]

Lipopolysaccharide biosynthesis
1. DTDP-4-dehydrorhamnose reductase, EC 1.1.1.133
   DTDP-L-rhamnose + NADP+ <-> DTDP-4-dehydro-6-deoxy-L-mannose + H+ + NADPH  (cytosol)
   Genes: rfbD [WP_007894311_1]

Cofactor and Prosthetic Group Metabolism
1. Hydrogen peroxide reductase (thioredoxin), EC 1.11.1.16
   Hydrogen peroxide + Reduced thioredoxin -> 2 H2O + Oxidized thioredoxin  (cytosol)
   Genes: ahpC [WP_007893871_1] and EL147_RS05260 [WP_007895267_1]

Glycine, serine, alanine, and threonine metabolism
1. L-allo-Threonine Aldolase, EC 4.1.2.5
   L-Allo-threonine -> Acetaldehyde + Glycine  (cytosol)
   Genes: glyA [WP_007891505_1]
2. Threonine aldolase, EC 4.1.2.5
   L-Threonine -> Acetaldehyde + Glycine  (cytosol)
   Genes: glyA [WP_007891505_1]

Thiamine metabolism
1. Thiaminase, EC 3.5.99.2
   H2O + Thiamin -> 4-Amino-5-hydroxymethyl-2-methylpyrimidine + 4-Methyl-5-(2-hydroxyethyl)-thiazole + H+  (cytosol)

Tryptophan metabolism
1. Tryptophan transaminase, EC 2.6.1.27
   2-Oxoglutarate + L-Tryptophan <-> L-Glutamate + Indolepyruvate  (cytosol)
   Genes: WP_007893956.1 or EL147_RS04710 [WP_007895468_1]